L-lysine biosynthesis via DAP pathway in Fictibacillus enclensis

Class: Amino-acid biosynthesis. Proteins placed by automatic annotation (unreviewed entries).

Sub-pathway: (S)-tetrahydrodipicolinate from L-aspartate
Step 1 of 4: aspartate kinase (EC 2.7.2.4). Genes: AS030_18610 (A0A0V8J1S8), AS030_14375 (A0A0V8J9R4), AS030_06235 (A0A0V8JDU1)
  L-aspartate + ATP = 4-phospho-L-aspartate + ADP [RHEA:23776]
Step 2 of 4: aspartate-semialdehyde dehydrogenase (EC 1.2.1.11). Genes: asd (AS030_06230, A0A0V8JDZ7)
  L-aspartate 4-semialdehyde + phosphate + NADP(+) = 4-phospho-L-aspartate + NADPH + H(+) [RHEA:24284]
Step 3 of 4: 4-hydroxy-tetrahydrodipicolinate synthase (EC 4.3.3.7). Genes: dapA (AS030_04370, A0A0V8JC82), dapA (AS030_06240, A0A0V8JDL4)
  L-aspartate 4-semialdehyde + pyruvate = (2S,4S)-4-hydroxy-2,3,4,5-tetrahydrodipicolinate + H2O + H(+) [RHEA:34171]
Step 4 of 4: 4-hydroxy-tetrahydrodipicolinate reductase (EC 1.17.1.8). Genes: dapB (AS030_08725, A0A0V8JEX1)
  (S)-2,3,4,5-tetrahydrodipicolinate + NADP(+) + H2O = (2S,4S)-4-hydroxy-2,3,4,5-tetrahydrodipicolinate + NADPH + H(+) [RHEA:35331]
  (S)-2,3,4,5-tetrahydrodipicolinate + NAD(+) + H2O = (2S,4S)-4-hydroxy-2,3,4,5-tetrahydrodipicolinate + NADH + H(+) [RHEA:35323]

Sub-pathway: LL-2,6-diaminopimelate from (S)-tetrahydrodipicolinate (acetylase route)
Step 1 of 3: tetrahydrodipicolinate N-acetyltransferase (EC 2.3.1.89). Genes: dapH (AS030_05125, A0A0V8JD03)
  (S)-2,3,4,5-tetrahydrodipicolinate + acetyl-CoA + H2O = L-2-acetamido-6-oxoheptanedioate + CoA [RHEA:13085]
Step 3 of 3: N-acetyldiaminopimelate deacetylase (EC 3.5.1.47). Genes: AS030_05130 (A0A0V8JCQ4)
  N-acetyl-(2S,6S)-2,6-diaminopimelate + H2O = (2S,6S)-2,6-diaminopimelate + acetate [RHEA:20405]

Sub-pathway: DL-2,6-diaminopimelate from LL-2,6-diaminopimelate
Step 1 of 1: diaminopimelate epimerase (EC 5.1.1.7). Genes: dapF (AS030_00380, A0A0V8JA67)
  (2S,6S)-2,6-diaminopimelate = meso-2,6-diaminopimelate [RHEA:15393]

Sub-pathway: L-lysine from DL-2,6-diaminopimelate
Step 1 of 1: diaminopimelate decarboxylase (EC 4.1.1.20). Genes: lysA (AS030_09100, A0A0V8JEX7)
  meso-2,6-diaminopimelate + H(+) = L-lysine + CO2 [RHEA:15101]
